A KEGG organism pathway
Organism: Streptomyces laculatispora (Prokaryotes > Bacteria > Actinomycetota > Streptomyces)
Derived from the reference map by orthology, which does not show that the pathway is active here.
Only part of this genome's gene assignments is listed here.

## Reactions
D-Fructose 6-phosphate <=> D-Mannose 6-phosphate. D-Mannose 6-phosphate <=> D-Fructose 6-phosphate (R00772, EC 5.3.1.8). Catalysed by mannose-6-phosphate isomerase: manA (P8A22_24120).
GDP-mannose => GDP-4-dehydro-6-deoxy-D-mannose. GDP-mannose <=> GDP-4-dehydro-6-deoxy-D-mannose + H2O (R00888, EC 4.2.1.47). Catalysed by GDPmannose 4,6-dehydratase: gmd (P8A22_35760).
D-Fructose => D-Fructose 6-phosphate. ATP + D-Fructose <=> ADP + D-Fructose 6-phosphate (R00760, EC 2.7.1.4). Catalysed by fructokinase: P8A22_01420, P8A22_37260.
D-Fructose 6-phosphate => D-Fructose 1,6-bisphosphate. ATP + D-Fructose 6-phosphate <=> ADP + D-Fructose 1,6-bisphosphate (R00756, EC 2.7.1.11). Catalysed by ATP-dependent phosphofructokinase / diphosphate-dependent phosphofructokinase: P8A22_28635, P8A22_34285.
D-Fructose 1,6-bisphosphate => D-Fructose 6-phosphate. D-Fructose 1,6-bisphosphate + H2O <=> D-Fructose 6-phosphate + Orthophosphate (R00762, EC 3.1.3.11). Catalysed by fructose-1,6-bisphosphatase II: glpX (P8A22_13635).
D-Fructose 6-phosphate <=> D-Fructose 1,6-bisphosphate. Diphosphate + D-Fructose 6-phosphate <=> Orthophosphate + D-Fructose 1,6-bisphosphate (R00764, EC 2.7.1.90). Catalysed by ATP-dependent phosphofructokinase / diphosphate-dependent phosphofructokinase: P8A22_28635, P8A22_34285.
D-Glyceraldehyde 3-phosphate <=> Glycerone phosphate (R01015, EC 5.3.1.1). Catalysed by triosephosphate isomerase (TIM): tpiA (P8A22_29645).
L-Rhamnose <=> L-Rhamnulose (R02437, EC 5.3.1.14). Catalysed by L-rhamnose isomerase / sugar isomerase: rhaI (P8A22_00455).
alpha-D-Glucose <=> D-Fructose (R00878, EC 5.3.1.5). Catalysed by xylose isomerase: xylA (P8A22_04780).
D-Sorbitol => alpha-D-Glucose. D-Sorbitol + Oxygen <=> alpha-D-Glucose + Hydrogen peroxide (R11620, EC 1.1.3.41). Catalysed by alditol oxidase: P8A22_35775.
D-Allose 6-phosphate <=> D-Allulose 6-phosphate (R09030, EC 5.3.1.6). Catalysed by ribose 5-phosphate isomerase B: P8A22_26180.
L-Fucono-1,5-lactone => L-Fuconate. L-Fucono-1,5-lactone + H2O <=> L-Fuconate (R10689, EC 3.1.1.120). Catalysed by L-fucono-1,5-lactonase: P8A22_00710.
L-Fuconate => 2-Dehydro-3-deoxy-L-fuconate. L-Fuconate <=> 2-Dehydro-3-deoxy-L-fuconate + H2O (R03688, EC 4.2.1.68). Catalysed by L-fuconate dehydratase: P8A22_02625, P8A22_31540.

The pathway described above: Fructose and mannose metabolism - Streptomyces laculatispora
KEGG pathway slai00051
Class: Metabolism > Carbohydrate metabolism

## Modules complete in this genome
GDP-Man biosynthesis, Fru-6P => GDP-Man (M01000)
